L-serine biosynthesis in [Clostridium] asparagiforme DSM 15981

Class: Amino-acid biosynthesis. Proteins placed by automatic annotation (unreviewed entries).

Sub-pathway: L-serine from 3-phospho-D-glycerate
Step 1 of 3: phosphoglycerate dehydrogenase (EC 1.1.1.95); 2-oxoglutarate reductase (EC 1.1.1.399). Genes: pdxB (CLOSTASPAR_02455, C0CZM8)
  (2R)-3-phosphoglycerate + NAD(+) = 3-phosphooxypyruvate + NADH + H(+) [RHEA:12641]
  (R)-2-hydroxyglutarate + NAD(+) = 2-oxoglutarate + NADH + H(+) [RHEA:49612]
Step 2 of 3: phosphoserine transaminase (EC 2.6.1.52). Genes: serC (CLOSTASPAR_02454, C0CZM7)
  O-phospho-L-serine + 2-oxoglutarate = 3-phosphooxypyruvate + L-glutamate [RHEA:14329]
  4-(phosphooxy)-L-threonine + 2-oxoglutarate = (R)-3-hydroxy-2-oxo-4-phosphooxybutanoate + L-glutamate [RHEA:16573]
